Carbohydrates and related molecules in Lactobacillus amylophilus DSM 20533 JCM 1125
Subsystem of EMBL GEMs Lactobacillus amylophilus DSM 20533 JCM 1125, a genome-scale metabolic model of Lactobacillus amylophilus DSM 20533 JCM 1125. It holds 9 reactions and 8 genes.
The model file names no subsystems; reactions are grouped by the subsystem or pathway that their identifiers have in BiGG, VMH, KEGG or MetaCyc, so a group may be only a fragment of its pathway.

- Starch → Dextrin in the extracellular space. Alpha amylase (EC 3.2.1.1), encoded by WP_056946263.1.
- L-Arabinose + H+ + NADPH ⇌ NADP+ + L Arabinitol in the cytosol. Arabinose reductase (EC 1.1.1.2, 1.1.1.21), encoded by WP_054746461.1.
- 2 Glyoxylate + H+ → CO2 + 2 Hydroxy 3 oxopropanoate in the cytosol. Glyoxalate carboligase (EC 4.1.1.47), encoded by WP_054745442.1.
- (R)-Glycerate + NAD+ ⇌ H+ + NADH + 2 Hydroxy 3 oxopropanoate in the cytosol. 2 hydroxy 3 oxopropionate reductase  NAD (EC 1.1.1, 1.1.1.60), encoded by WP_056947301.1.
- ATP + D Gluconate → 6-Phospho-D-gluconate + ADP + H+ in the cytosol. Gluconokinase (EC 2.7.1.12), encoded by WP_056945793.1.
- 2 H2O + Dextrin → 2 D-Glucose in the cytosol. Maltodextrin glucosidase  dextrin, encoded by WP_056945755.1.
- Beta D glucose 6 phosphate ⇌ Beta D Glucose 1 phosphate in the cytosol. B phosphoglucomutase (EC 5.4.2.6), encoded by WP_054746046.1.
- H2O + Salicin 6-phosphate → D-Glucose 6-phosphate + 2 Hydroxymethyl phenol in the cytosol. Salicin 6 phosphate glucohydrolase (EC 3.2.1.86), encoded by WP_082611578.1.
- FAD + D-Sorbitol ⇌ FADH2 + L Sorbose in the cytosol. D sorbitol dehydrogenase (EC 1.1.99.21), no gene assigned.